Organism: Faecalibacter bovis ZY171143, genome GCF_017948305.1 (Bacteroidota); 7 of 13 orthologous groups of one pathway present.

- PanB, Ketopantoate hydroxymethyltransferase (COG0413; EC 2.1.2.11): J9309_RS06895 (WP_230475174.1, 271 aa)
  (6R)-5,10-methylene-5,6,7,8-tetrahydrofolate + 3-methyl-2-oxobutanoate + H2O = 2-dehydropantoate + (6S)-5,6,7,8-tetrahydrofolate
- PanE, Ketopantoate reductase (COG1893; EC 1.1.1.169): J9309_RS03945 (WP_230477207.1, 302 aa)
  (R)-pantoate + NADP(+) = 2-dehydropantoate + NADPH + H(+)
- PanD, Aspartate 1-decarboxylase (COG0853; EC 4.1.1.11): J9309_RS05125 (WP_230477463.1, 115 aa)
  L-aspartate + H(+) = beta-alanine + CO2
- PanC, Pantothenate synthetase (pantoate--beta-alanine ligase, AMP-forming) (COG0414; EC 6.3.2.1): J9309_RS05130 (WP_230477464.1, 280 aa)
  (R)-pantoate + beta-alanine + ATP = (R)-pantothenate + AMP + diphosphate + H(+)
- CoaBC, Phosphopantothenoylcysteine synthetase (COG0452; EC 4.1.1.36;EC 6.3.2.5): J9309_RS11935 (WP_230476110.1, 398 aa)
  N-[(R)-4-phosphopantothenoyl]-L-cysteine + H(+) = (R)-4'-phosphopantetheine + CO2; (R)-4'-phosphopantothenate + L-cysteine + CTP = N-[(R)-4-phosphopantothenoyl]-L-cysteine + CMP + diphosphate + H(+)
- CoaD, Phosphopantetheine adenylyltransferase (COG0669; EC 2.7.7.3): J9309_RS01910 (WP_230476762.1, 153 aa)
  (R)-4'-phosphopantetheine + ATP + H(+) = 3'-dephospho-CoA + diphosphate
- CoaE, Dephospho-CoA kinase (COG0237; EC 2.7.1.24): J9309_RS06990 (WP_230475193.1, 199 aa)
  3'-dephospho-CoA + ATP = ADP + CoA + H(+)
Not found in this genome: GadA (COG0076), aPPS (COG1701), CoaA (COG1072), PanK (COG5146), PoK (COG1829), CAB4 (COG1019)

Pathway or system: Pantothenate/CoA biosynthesis.
